L-methionine biosynthesis via salvage pathway in Streptomyces bingchenggensis BCW-1

Class: Amino-acid biosynthesis. Proteins placed by automatic annotation (unreviewed entries).

Sub-pathway: L-methionine from S-methyl-5-thio-alpha-D-ribose 1-phosphate
Step 1 of 6: S-methyl-5-thioribose-1-phosphate isomerase (EC 5.3.1.23). Genes: mtnA (SBI_06493, D7BVN4)
  5-(methylsulfanyl)-alpha-D-ribose 1-phosphate = 5-(methylsulfanyl)-D-ribulose 1-phosphate [RHEA:19989]
